Organism: Streptomyces fulvorobeus. Proteins placed by automatic annotation (unreviewed entries).

Sub-pathway: sn-glycerol 3-phosphate from glycerol
Step 1 of 1: glycerol kinase (EC 2.7.1.30). Genes: glpK2 (Sfulv_09820, A0A7J0C140)
  glycerol + ATP = sn-glycerol 3-phosphate + ADP + H(+) [RHEA:21644]

Pathway: glycerol degradation via glycerol kinase pathway (polyol metabolism) in Streptomyces fulvorobeus.
